Organism: Linum usitatissimum
Source: FlaxCyc enzyme list, placed on PMN pathways by enzyme name (computationally predicted pathway/genome database)

Reactions in order:
1. a tetrahydrofolate + ATP + formate <=> an N10-formyltetrahydrofolate + ADP + phosphate (EC 6.3.4.3)
   enzyme: formate:tetrahydropteroylpolyglutamate ligase, encoded by LUS10013741.G, LUS10039200.G
2. an N10-formyltetrahydrofolate + L-glutamate + ATP => an N10-formyltetrahydrofolate + ADP + phosphate (EC 6.3.2.17)
   enzyme: 10-formyl-tetrahydrofolylpolyglutamate synthetase, encoded by LUS10040261.G, LUS10004694.G, LUS10030161.G, LUS10001023.G
3. L-serine + a tetrahydrofolate <=> glycine + a 5,10-methylenetetrahydrofolate + H2O (EC 2.1.2.1)
   enzyme: 5,10-methylenetetrahydrofolate:glycine hydroxymethyltransferase, encoded by LUS10005916.G, LUS10019942.G, LUS10028218.G, LUS10022557.G, LUS10032592.G, LUS10043157.G, LUS10042923.G, LUS10029559.G, LUS10022391.G, LUS10039629.G, LUS10015471.G
4. a 5,10-methylenetetrahydrofolate + L-glutamate + ATP => a 5,10-methylenetetrahydrofolate + ADP + phosphate (EC 6.3.2.17)
   no enzyme is linked to this step in the database
5. a tetrahydrofolate + L-glutamate + ATP => a tetrahydrofolate + ADP + phosphate (EC 6.3.2.17)
   enzyme: folylpoly-alpha-glutamate synthetase, encoded by LUS10040261.G, LUS10004694.G, LUS10030161.G, LUS10001023.G

Genes (17): LUS10013741.G, LUS10039200.G, LUS10040261.G, LUS10004694.G, LUS10030161.G, LUS10001023.G, LUS10005916.G, LUS10019942.G, LUS10028218.G, LUS10022557.G, LUS10032592.G, LUS10043157.G, LUS10042923.G, LUS10029559.G, LUS10022391.G, LUS10039629.G, LUS10015471.G

The pathway described above is: folate polyglutamylation

Identifier: PWY-2161
Pathway class: Folate Biosynthesis
Evidence in the reference record: experimental

Summary (from the reference record of this pathway):
General background: Folates act as carriers of one-carbon units in bacterial, mammalian and plant tissues and have been found central to the biosynthesis of various elemental compounds, including glycine, methionine, formylmethionine, thymidylate, pantothenate and purine nucleotides [PMID 11337394]. Polyglutamylation of folates up to seven glutamates appears to be crucial since the turnover rate of those compounds is markedly increased [PMID 9190084] and meets the high demands for folates as observed in plants [PMID 11960743]. The turnover of polyglutamylated folates is realized in various pathways (see folate polyglutamylation II) ensuring the recycling and interconversion of those at high costs produced metabolites. The broad variety of folates biosynthesized in tetrahydrofolate biosynthesis II or folate transformations II form the substrates for the polyglutamylation (this pathway) and the pathway transforming the various folate species (see folate transformations I). About the pathway: Polyglutamylation probably takes place after the reduction step of dihydrofoalate to tetrahydrofolate inclusive the subsequent conversion of related derivatives. The addition of glutamate residues to folate occurs via γ-carboxy-links that represent a specific bond which cannot be cleaved by peptidases or proteases specific for α-carboxyl-linked peptide bonds and require the catalytic specificity of gamma-glutamyl hydrolase. The serine hydroxymethyltransferase converts 5,10-methylene-THF to tetrahydrofolate and possesses also a second catalytic activity converting 5,10-methenyl-tetrahydrofolate to 5-formyl-tetrahydrofolate in the presence of glycine [PMID 2201683] [PMID 1536856]. In the next reaction(s) folylpolyglutamate synthase catalyzes the stepwise formation of polyglutamates from various folates [PMID 11752472] which range from terahydrofolate polyglutamates over N10formyl-tetrahydrofolates to 5,10-methylene-tetrahydrofolates. The intermediary step of the reversible formation of N10formyl-tetrahydrofolate from tetrahydrofolate is carried out by formate-tetrahydrofolate ligase (syn. 10-formyl-THF synthetase) which has been demonstrated to possess a monofunctional activity in plants in contrast to the trifunctional complex in other eucaryotes [PMID 1644815] [PMID 12668769].
